Organism: Gossypium raimondii
Source: PlantRegMap (part 4 of 4)
Method: promoter scan with the factor's binding motif, no further support

Genes with the motif in their promoter, continued:
Gorai.010G055400, Gorai.010G055500, Gorai.010G055600, Gorai.010G055700, Gorai.010G055900, Gorai.010G056300, Gorai.010G056600, Gorai.010G057100, Gorai.010G057300, Gorai.010G057400, Gorai.010G057600, Gorai.010G058700, Gorai.010G059300, Gorai.010G059500, Gorai.010G059800, Gorai.010G060300, Gorai.010G060800, Gorai.010G061900, Gorai.010G063000, Gorai.010G064000, Gorai.010G065700, Gorai.010G066400, Gorai.010G066800, Gorai.010G067300, Gorai.010G067400,
Gorai.010G067900, Gorai.010G069100, Gorai.010G069600, Gorai.010G069800, Gorai.010G070300, Gorai.010G072000, Gorai.010G072400, Gorai.010G072600, Gorai.010G073100, Gorai.010G073200, Gorai.010G073600, Gorai.010G074500, Gorai.010G075000, Gorai.010G075900, Gorai.010G077100, Gorai.010G077800, Gorai.010G077900, Gorai.010G078400, Gorai.010G078500, Gorai.010G078900, Gorai.010G079700, Gorai.010G079900, Gorai.010G081600, Gorai.010G082900, Gorai.010G083100,
Gorai.010G083200, Gorai.010G084300, Gorai.010G084400, Gorai.010G084700, Gorai.010G085800, Gorai.010G086600, Gorai.010G086800, Gorai.010G086900, Gorai.010G088400, Gorai.010G090900, Gorai.010G091500, Gorai.010G092400, Gorai.010G092500, Gorai.010G092800, Gorai.010G093200, Gorai.010G093300, Gorai.010G095800, Gorai.010G095900, Gorai.010G096300, Gorai.010G097600, Gorai.010G098100, Gorai.010G098700, Gorai.010G099400, Gorai.010G099700, Gorai.010G100000,
Gorai.010G100100, Gorai.010G100800, Gorai.010G101200, Gorai.010G101700, Gorai.010G101800, Gorai.010G105000, Gorai.010G105700, Gorai.010G106100, Gorai.010G106400, Gorai.010G108200, Gorai.010G108600, Gorai.010G109900, Gorai.010G110000, Gorai.010G110600, Gorai.010G111400, Gorai.010G111900, Gorai.010G112800, Gorai.010G114000, Gorai.010G115500, Gorai.010G116500, Gorai.010G117200, Gorai.010G117300, Gorai.010G117600, Gorai.010G117900, Gorai.010G118000,
Gorai.010G119200, Gorai.010G119300, Gorai.010G120600, Gorai.010G121300, Gorai.010G123300, Gorai.010G123600, Gorai.010G123900, Gorai.010G124100, Gorai.010G124800, Gorai.010G124900, Gorai.010G125600, Gorai.010G125900, Gorai.010G126100, Gorai.010G128000, Gorai.010G128700, Gorai.010G129300, Gorai.010G129700, Gorai.010G130300, Gorai.010G130900, Gorai.010G131000, Gorai.010G131700, Gorai.010G133200, Gorai.010G133800, Gorai.010G134300, Gorai.010G134900,
Gorai.010G136300, Gorai.010G136900, Gorai.010G137700, Gorai.010G138300, Gorai.010G138400, Gorai.010G138500, Gorai.010G138800, Gorai.010G139300, Gorai.010G140200, Gorai.010G141700, Gorai.010G142200, Gorai.010G142300, Gorai.010G142600, Gorai.010G146200, Gorai.010G147300, Gorai.010G147700, Gorai.010G148000, Gorai.010G149300, Gorai.010G149400, Gorai.010G149600, Gorai.010G150300, Gorai.010G151100, Gorai.010G151400, Gorai.010G151900, Gorai.010G152100,
Gorai.010G152700, Gorai.010G153000, Gorai.010G153100, Gorai.010G153600, Gorai.010G155500, Gorai.010G155900, Gorai.010G157400, Gorai.010G158500, Gorai.010G158600, Gorai.010G159400, Gorai.010G159500, Gorai.010G159900, Gorai.010G161500, Gorai.010G161700, Gorai.010G163600, Gorai.010G166000, Gorai.010G166100, Gorai.010G166300, Gorai.010G168200, Gorai.010G168600, Gorai.010G169900, Gorai.010G171600, Gorai.010G172300, Gorai.010G173200, Gorai.010G174000,
Gorai.010G174600, Gorai.010G174800, Gorai.010G175000, Gorai.010G175700, Gorai.010G176200, Gorai.010G177800, Gorai.010G177900, Gorai.010G178600, Gorai.010G180300, Gorai.010G180400, Gorai.010G181100, Gorai.010G181400, Gorai.010G182700, Gorai.010G183800, Gorai.010G185600, Gorai.010G186000, Gorai.010G186500, Gorai.010G186700, Gorai.010G187300, Gorai.010G188200, Gorai.010G188300, Gorai.010G188500, Gorai.010G189500, Gorai.010G189900, Gorai.010G190000,
Gorai.010G190900, Gorai.010G191400, Gorai.010G193500, Gorai.010G194300, Gorai.010G194800, Gorai.010G196000, Gorai.010G199100, Gorai.010G199200, Gorai.010G200400, Gorai.010G201000, Gorai.010G202500, Gorai.010G202700, Gorai.010G204400, Gorai.010G206100, Gorai.010G206300, Gorai.010G206500, Gorai.010G206600, Gorai.010G207300, Gorai.010G207400, Gorai.010G208100, Gorai.010G208400, Gorai.010G208900, Gorai.010G209100, Gorai.010G209500, Gorai.010G209800,
Gorai.010G210500, Gorai.010G210600, Gorai.010G210700, Gorai.010G210800, Gorai.010G211100, Gorai.010G211600, Gorai.010G211800, Gorai.010G211900, Gorai.010G212500, Gorai.010G212900, Gorai.010G215500, Gorai.010G215800, Gorai.010G218400, Gorai.010G219100, Gorai.010G220400, Gorai.010G221100, Gorai.010G221300, Gorai.010G222700, Gorai.010G222900, Gorai.010G223000, Gorai.010G223900, Gorai.010G224000, Gorai.010G224800, Gorai.010G225300, Gorai.010G225400,
Gorai.010G225500, Gorai.010G227400, Gorai.010G227700, Gorai.010G230500, Gorai.010G231300, Gorai.010G231900, Gorai.010G232500, Gorai.010G233300, Gorai.010G235400, Gorai.010G238900, Gorai.010G239200, Gorai.010G240900, Gorai.010G244000, Gorai.010G244600, Gorai.010G245000, Gorai.010G245700, Gorai.010G246600, Gorai.010G246700, Gorai.010G246800, Gorai.010G247300, Gorai.010G248100, Gorai.010G248800, Gorai.010G249000, Gorai.010G249800, Gorai.010G251500,
Gorai.010G252400, Gorai.010G252500, Gorai.010G255000, Gorai.010G256600, Gorai.011G000200, Gorai.011G001200, Gorai.011G001300, Gorai.011G001800, Gorai.011G002600, Gorai.011G002800, Gorai.011G003100, Gorai.011G004500, Gorai.011G004900, Gorai.011G005300, Gorai.011G005800, Gorai.011G006000, Gorai.011G006100, Gorai.011G006300, Gorai.011G006600, Gorai.011G006800, Gorai.011G008200, Gorai.011G010200, Gorai.011G010300, Gorai.011G010600, Gorai.011G012100,
Gorai.011G012300, Gorai.011G013400, Gorai.011G013800, Gorai.011G014100, Gorai.011G015400, Gorai.011G016200, Gorai.011G016300, Gorai.011G016600, Gorai.011G020300, Gorai.011G022100, Gorai.011G022500, Gorai.011G022900, Gorai.011G024200, Gorai.011G025600, Gorai.011G026600, Gorai.011G027900, Gorai.011G028500, Gorai.011G029600, Gorai.011G030400, Gorai.011G030900, Gorai.011G031100, Gorai.011G031300, Gorai.011G033800, Gorai.011G034500, Gorai.011G035000,
Gorai.011G037000, Gorai.011G037500, Gorai.011G037600, Gorai.011G038000, Gorai.011G039100, Gorai.011G039300, Gorai.011G040800, Gorai.011G040900, Gorai.011G041000, Gorai.011G041200, Gorai.011G041600, Gorai.011G043200, Gorai.011G043800, Gorai.011G044100, Gorai.011G044300, Gorai.011G046000, Gorai.011G046400, Gorai.011G046600, Gorai.011G048200, Gorai.011G049500, Gorai.011G051100, Gorai.011G051200, Gorai.011G051500, Gorai.011G052300, Gorai.011G053100,
Gorai.011G053300, Gorai.011G053500, Gorai.011G053800, Gorai.011G055200, Gorai.011G055900, Gorai.011G057100, Gorai.011G057600, Gorai.011G058200, Gorai.011G058300, Gorai.011G058500, Gorai.011G058600, Gorai.011G059000, Gorai.011G059200, Gorai.011G059400, Gorai.011G059600, Gorai.011G060500, Gorai.011G061400, Gorai.011G061500, Gorai.011G061800, Gorai.011G061900, Gorai.011G062000, Gorai.011G062100, Gorai.011G063300, Gorai.011G063600, Gorai.011G064300,
Gorai.011G064500, Gorai.011G064700, Gorai.011G067000, Gorai.011G067200, Gorai.011G068100, Gorai.011G069200, Gorai.011G070000, Gorai.011G070100, Gorai.011G070900, Gorai.011G071300, Gorai.011G072200, Gorai.011G074600, Gorai.011G075100, Gorai.011G075200, Gorai.011G076200, Gorai.011G077100, Gorai.011G077300, Gorai.011G077600, Gorai.011G077700, Gorai.011G078300, Gorai.011G078400, Gorai.011G078700, Gorai.011G079600, Gorai.011G080100, Gorai.011G083000,
Gorai.011G087800, Gorai.011G089100, Gorai.011G090000, Gorai.011G090900, Gorai.011G091000, Gorai.011G091100, Gorai.011G091400, Gorai.011G091700, Gorai.011G092700, Gorai.011G093100, Gorai.011G096000, Gorai.011G097700, Gorai.011G098600, Gorai.011G100900, Gorai.011G101600, Gorai.011G103600, Gorai.011G106200, Gorai.011G107300, Gorai.011G108200, Gorai.011G108400, Gorai.011G109300, Gorai.011G109600, Gorai.011G109700, Gorai.011G111000, Gorai.011G111600,
Gorai.011G112500, Gorai.011G113000, Gorai.011G113400, Gorai.011G113600, Gorai.011G115100, Gorai.011G115400, Gorai.011G115900, Gorai.011G116100, Gorai.011G116600, Gorai.011G117500, Gorai.011G117900, Gorai.011G118200, Gorai.011G119100, Gorai.011G119900, Gorai.011G121700, Gorai.011G123400, Gorai.011G123700, Gorai.011G124000, Gorai.011G124600, Gorai.011G125800, Gorai.011G125900, Gorai.011G126600, Gorai.011G127000, Gorai.011G127500, Gorai.011G129100,
Gorai.011G130300, Gorai.011G132500, Gorai.011G133600, Gorai.011G135200, Gorai.011G136400, Gorai.011G136900, Gorai.011G138600, Gorai.011G139600, Gorai.011G139700, Gorai.011G142300, Gorai.011G142500, Gorai.011G142600, Gorai.011G142700, Gorai.011G143900, Gorai.011G144700, Gorai.011G144900, Gorai.011G145900, Gorai.011G146100, Gorai.011G148400, Gorai.011G150200, Gorai.011G151800, Gorai.011G152600, Gorai.011G152700, Gorai.011G153200, Gorai.011G153400,
Gorai.011G153700, Gorai.011G154300, Gorai.011G154400, Gorai.011G154500, Gorai.011G155300, Gorai.011G155700, Gorai.011G155900, Gorai.011G157500, Gorai.011G157600, Gorai.011G158500, Gorai.011G159700, Gorai.011G159900, Gorai.011G160100, Gorai.011G160300, Gorai.011G161900, Gorai.011G162000, Gorai.011G162100, Gorai.011G162200, Gorai.011G162700, Gorai.011G163000, Gorai.011G164200, Gorai.011G164400, Gorai.011G165200, Gorai.011G165500, Gorai.011G166600,
Gorai.011G166700, Gorai.011G167700, Gorai.011G168000, Gorai.011G168400, Gorai.011G168600, Gorai.011G169000, Gorai.011G169500, Gorai.011G170500, Gorai.011G172000, Gorai.011G172100, Gorai.011G172400, Gorai.011G173400, Gorai.011G173900, Gorai.011G174500, Gorai.011G175500, Gorai.011G176600, Gorai.011G176700, Gorai.011G177200, Gorai.011G177800, Gorai.011G178000, Gorai.011G178300, Gorai.011G178800, Gorai.011G179400, Gorai.011G179500, Gorai.011G180700,
Gorai.011G181300, Gorai.011G181800, Gorai.011G181900, Gorai.011G182400, Gorai.011G182700, Gorai.011G182900, Gorai.011G185200, Gorai.011G185400, Gorai.011G186100, Gorai.011G186700, Gorai.011G187000, Gorai.011G187200, Gorai.011G187600, Gorai.011G189500, Gorai.011G189700, Gorai.011G192400, Gorai.011G193600, Gorai.011G195300, Gorai.011G197700, Gorai.011G198100, Gorai.011G198200, Gorai.011G198300, Gorai.011G198400, Gorai.011G199200, Gorai.011G199600,
Gorai.011G199700, Gorai.011G199800, Gorai.011G200100, Gorai.011G200900, Gorai.011G201200, Gorai.011G201800, Gorai.011G203400, Gorai.011G203500, Gorai.011G203900, Gorai.011G205300, Gorai.011G205500, Gorai.011G206500, Gorai.011G206600, Gorai.011G207000, Gorai.011G209200, Gorai.011G209400, Gorai.011G209800, Gorai.011G210200, Gorai.011G211700, Gorai.011G212500, Gorai.011G214300, Gorai.011G215600, Gorai.011G215700, Gorai.011G217700, Gorai.011G217800,
Gorai.011G217900, Gorai.011G220600, Gorai.011G221000, Gorai.011G221100, Gorai.011G224600, Gorai.011G224700, Gorai.011G224800, Gorai.011G225000, Gorai.011G225300, Gorai.011G228300, Gorai.011G229600, Gorai.011G230400, Gorai.011G232400, Gorai.011G233800, Gorai.011G234400, Gorai.011G235300, Gorai.011G237600, Gorai.011G238100, Gorai.011G238700, Gorai.011G238900, Gorai.011G240800, Gorai.011G241200, Gorai.011G242000, Gorai.011G245200, Gorai.011G245600,
Gorai.011G246700, Gorai.011G248500, Gorai.011G248600, Gorai.011G248700, Gorai.011G250300, Gorai.011G250600, Gorai.011G252100, Gorai.011G252900, Gorai.011G253000, Gorai.011G253400, Gorai.011G255100, Gorai.011G255400, Gorai.011G256600, Gorai.011G260100, Gorai.011G261500, Gorai.011G263000, Gorai.011G263500, Gorai.011G265900, Gorai.011G266100, Gorai.011G266600, Gorai.011G267400, Gorai.011G268600, Gorai.011G268900, Gorai.011G272200, Gorai.011G272700,
Gorai.011G273400, Gorai.011G273600, Gorai.011G274200, Gorai.011G276000, Gorai.011G276500, Gorai.011G278300, Gorai.011G278800, Gorai.011G279200, Gorai.011G279800, Gorai.011G280200, Gorai.011G282800, Gorai.011G284100, Gorai.011G285600, Gorai.011G286400, Gorai.011G286800, Gorai.011G288000, Gorai.011G288600, Gorai.011G288700, Gorai.011G289400, Gorai.011G290000, Gorai.011G290900, Gorai.011G292000, Gorai.011G292100, Gorai.011G294300, Gorai.011G294900,
Gorai.011G295600, Gorai.012G000400, Gorai.012G001300, Gorai.012G002500, Gorai.012G003100, Gorai.012G003500, Gorai.012G004600, Gorai.012G005400, Gorai.012G006900, Gorai.012G007600, Gorai.012G009000, Gorai.012G009200, Gorai.012G010100, Gorai.012G012300, Gorai.012G013000, Gorai.012G013800, Gorai.012G015000, Gorai.012G015200, Gorai.012G015500, Gorai.012G015900, Gorai.012G016800, Gorai.012G017100, Gorai.012G017300, Gorai.012G018300, Gorai.012G018700,
Gorai.012G020000, Gorai.012G020400, Gorai.012G020500, Gorai.012G022900, Gorai.012G023200, Gorai.012G023400, Gorai.012G023800, Gorai.012G023900, Gorai.012G024500, Gorai.012G025500, Gorai.012G026400, Gorai.012G026800, Gorai.012G026900, Gorai.012G028000, Gorai.012G028500, Gorai.012G029700, Gorai.012G030500, Gorai.012G030600, Gorai.012G031200, Gorai.012G031400, Gorai.012G035600, Gorai.012G036300, Gorai.012G037600, Gorai.012G039800, Gorai.012G040400,
Gorai.012G040700, Gorai.012G040900, Gorai.012G041400, Gorai.012G041500, Gorai.012G041800, Gorai.012G042300, Gorai.012G042600, Gorai.012G043800, Gorai.012G044100, Gorai.012G044200, Gorai.012G044300, Gorai.012G044500, Gorai.012G044600, Gorai.012G046800, Gorai.012G047200, Gorai.012G047600, Gorai.012G048100, Gorai.012G048400, Gorai.012G049900, Gorai.012G050600, Gorai.012G053000, Gorai.012G053300, Gorai.012G054400, Gorai.012G054500, Gorai.012G055700,
Gorai.012G056600, Gorai.012G056800, Gorai.012G057700, Gorai.012G058300, Gorai.012G058500, Gorai.012G059300, Gorai.012G060700, Gorai.012G060800, Gorai.012G060900, Gorai.012G061200, Gorai.012G062000, Gorai.012G063000, Gorai.012G063200, Gorai.012G063700, Gorai.012G064200, Gorai.012G064400, Gorai.012G064800, Gorai.012G065100, Gorai.012G065800, Gorai.012G066100, Gorai.012G066500, Gorai.012G068000, Gorai.012G068200, Gorai.012G068900, Gorai.012G069600,
Gorai.012G069700, Gorai.012G070400, Gorai.012G072100, Gorai.012G073500, Gorai.012G074200, Gorai.012G074400, Gorai.012G074900, Gorai.012G075100, Gorai.012G075500, Gorai.012G075600, Gorai.012G076100, Gorai.012G077000, Gorai.012G078300, Gorai.012G078500, Gorai.012G079400, Gorai.012G079900, Gorai.012G081700, Gorai.012G082900, Gorai.012G083300, Gorai.012G083600, Gorai.012G084900, Gorai.012G085200, Gorai.012G088400, Gorai.012G088600, Gorai.012G089100,
Gorai.012G090200, Gorai.012G090800, Gorai.012G091000, Gorai.012G092200, Gorai.012G093200, Gorai.012G094000, Gorai.012G094200, Gorai.012G094400, Gorai.012G094700, Gorai.012G095200, Gorai.012G095500, Gorai.012G095800, Gorai.012G098300, Gorai.012G100000, Gorai.012G100100, Gorai.012G101800, Gorai.012G102600, Gorai.012G103400, Gorai.012G104000, Gorai.012G106400, Gorai.012G107000, Gorai.012G108900, Gorai.012G109200, Gorai.012G110000, Gorai.012G110200,
Gorai.012G110300, Gorai.012G111300, Gorai.012G112100, Gorai.012G112200, Gorai.012G112500, Gorai.012G112700, Gorai.012G112900, Gorai.012G113500, Gorai.012G114700, Gorai.012G115200, Gorai.012G116100, Gorai.012G117800, Gorai.012G120400, Gorai.012G121500, Gorai.012G122000, Gorai.012G122500, Gorai.012G122600, Gorai.012G124300, Gorai.012G124700, Gorai.012G125000, Gorai.012G125300, Gorai.012G125400, Gorai.012G125700, Gorai.012G126600, Gorai.012G126900,
Gorai.012G127800, Gorai.012G128000, Gorai.012G128400, Gorai.012G128600, Gorai.012G129300, Gorai.012G129400, Gorai.012G129500, Gorai.012G129700, Gorai.012G129900, Gorai.012G131500, Gorai.012G131600, Gorai.012G132100, Gorai.012G132500, Gorai.012G133000, Gorai.012G133500, Gorai.012G133600, Gorai.012G134000, Gorai.012G135500, Gorai.012G136800, Gorai.012G137300, Gorai.012G137500, Gorai.012G137900, Gorai.012G138000, Gorai.012G139000, Gorai.012G140900,
Gorai.012G141300, Gorai.012G141700, Gorai.012G144800, Gorai.012G145600, Gorai.012G146100, Gorai.012G146800, Gorai.012G147900, Gorai.012G148000, Gorai.012G148800, Gorai.012G148900, Gorai.012G149100, Gorai.012G149300, Gorai.012G150500, Gorai.012G151100, Gorai.012G151200, Gorai.012G151300, Gorai.012G152900, Gorai.012G153900, Gorai.012G154300, Gorai.012G154400, Gorai.012G154500, Gorai.012G154600, Gorai.012G155000, Gorai.012G160300, Gorai.012G160900,
Gorai.012G161300, Gorai.012G162500, Gorai.012G162600, Gorai.012G162700, Gorai.012G163600, Gorai.012G164000, Gorai.012G164100, Gorai.012G166200, Gorai.012G166400, Gorai.012G166500, Gorai.012G169300, Gorai.012G171700, Gorai.012G171800, Gorai.012G172700, Gorai.012G174300, Gorai.012G174500, Gorai.012G176200, Gorai.012G176500, Gorai.012G177100, Gorai.012G178400, Gorai.012G181700, Gorai.012G181900, Gorai.012G182700, Gorai.012G183100, Gorai.012G183500,
Gorai.012G183900, Gorai.012G184800, Gorai.012G185900, Gorai.012G186300, Gorai.012G186500, Gorai.012G187300, Gorai.013G001300, Gorai.013G001400, Gorai.013G002600, Gorai.013G003200, Gorai.013G003600, Gorai.013G005100, Gorai.013G007500, Gorai.013G007600, Gorai.013G007800, Gorai.013G008500, Gorai.013G008600, Gorai.013G008800, Gorai.013G009000, Gorai.013G009200, Gorai.013G009500, Gorai.013G010200, Gorai.013G010800, Gorai.013G011600, Gorai.013G012500,
Gorai.013G015600, Gorai.013G016200, Gorai.013G017600, Gorai.013G017800, Gorai.013G019400, Gorai.013G019800, Gorai.013G021600, Gorai.013G022200, Gorai.013G022900, Gorai.013G024400, Gorai.013G024600, Gorai.013G024900, Gorai.013G026300, Gorai.013G026500, Gorai.013G026700, Gorai.013G026800, Gorai.013G027300, Gorai.013G029500, Gorai.013G029900, Gorai.013G030200, Gorai.013G030300, Gorai.013G031800, Gorai.013G032200, Gorai.013G033300, Gorai.013G035400,
Gorai.013G036900, Gorai.013G037000, Gorai.013G037800, Gorai.013G039300, Gorai.013G039600, Gorai.013G040600, Gorai.013G042300, Gorai.013G042500, Gorai.013G043000, Gorai.013G043500, Gorai.013G044400, Gorai.013G044800, Gorai.013G045200, Gorai.013G045400, Gorai.013G045800, Gorai.013G046600, Gorai.013G048800, Gorai.013G050200, Gorai.013G051000, Gorai.013G052500, Gorai.013G052600, Gorai.013G053600, Gorai.013G054600, Gorai.013G054700, Gorai.013G056000,
Gorai.013G057500, Gorai.013G057700, Gorai.013G058500, Gorai.013G058700, Gorai.013G059300, Gorai.013G060200, Gorai.013G060400, Gorai.013G060700, Gorai.013G061000, Gorai.013G061200, Gorai.013G062600, Gorai.013G063300, Gorai.013G063500, Gorai.013G063700, Gorai.013G064100, Gorai.013G064200, Gorai.013G065100, Gorai.013G065200, Gorai.013G065500, Gorai.013G069700, Gorai.013G070200, Gorai.013G070800, Gorai.013G071200, Gorai.013G071600, Gorai.013G072900,
Gorai.013G073100, Gorai.013G073500, Gorai.013G074500, Gorai.013G075500, Gorai.013G075700, Gorai.013G076200, Gorai.013G076600, Gorai.013G077800, Gorai.013G079500, Gorai.013G080200, Gorai.013G080900, Gorai.013G081100, Gorai.013G081800, Gorai.013G082100, Gorai.013G082300, Gorai.013G083500, Gorai.013G083600, Gorai.013G083900, Gorai.013G084500, Gorai.013G085500, Gorai.013G085700, Gorai.013G086400, Gorai.013G086900, Gorai.013G087400, Gorai.013G088800,
Gorai.013G089200, Gorai.013G090900, Gorai.013G091600, Gorai.013G091900, Gorai.013G092300, Gorai.013G092800, Gorai.013G092900, Gorai.013G093300, Gorai.013G093400, Gorai.013G094400, Gorai.013G094500, Gorai.013G095100, Gorai.013G095900, Gorai.013G097000, Gorai.013G097100, Gorai.013G098000, Gorai.013G098700, Gorai.013G098800, Gorai.013G099000, Gorai.013G100200, Gorai.013G102300, Gorai.013G102400, Gorai.013G102600, Gorai.013G102900, Gorai.013G104400,
Gorai.013G104500, Gorai.013G104800, Gorai.013G105100, Gorai.013G105300, Gorai.013G105500, Gorai.013G106200, Gorai.013G106300, Gorai.013G106600, Gorai.013G107500, Gorai.013G108200, Gorai.013G109800, Gorai.013G110000, Gorai.013G110300, Gorai.013G110800, Gorai.013G113100, Gorai.013G114300, Gorai.013G115700, Gorai.013G116800, Gorai.013G116900, Gorai.013G118500, Gorai.013G118700, Gorai.013G118800, Gorai.013G119100, Gorai.013G120000, Gorai.013G121100,
Gorai.013G122400, Gorai.013G122600, Gorai.013G123400, Gorai.013G123900, Gorai.013G124900, Gorai.013G125000, Gorai.013G125200, Gorai.013G126000, Gorai.013G126800, Gorai.013G127400, Gorai.013G127500, Gorai.013G127600, Gorai.013G127800, Gorai.013G129400, Gorai.013G130600, Gorai.013G131500, Gorai.013G132700, Gorai.013G133300, Gorai.013G133800, Gorai.013G134600, Gorai.013G135100, Gorai.013G138000, Gorai.013G138100, Gorai.013G140100, Gorai.013G140600,
Gorai.013G140700, Gorai.013G141200, Gorai.013G141300, Gorai.013G141400, Gorai.013G141500, Gorai.013G142100, Gorai.013G142600, Gorai.013G144600, Gorai.013G146200, Gorai.013G146900, Gorai.013G148000, Gorai.013G149200, Gorai.013G150900, Gorai.013G151000, Gorai.013G151300, Gorai.013G151800, Gorai.013G152100, Gorai.013G152300, Gorai.013G152400, Gorai.013G152500, Gorai.013G153700, Gorai.013G154100, Gorai.013G155500, Gorai.013G156000, Gorai.013G156300,
Gorai.013G156400, Gorai.013G156700, Gorai.013G157300, Gorai.013G157400, Gorai.013G159700, Gorai.013G160000, Gorai.013G160600, Gorai.013G160700, Gorai.013G160900, Gorai.013G161200, Gorai.013G163000, Gorai.013G163800, Gorai.013G164100, Gorai.013G165200, Gorai.013G165700, Gorai.013G165800, Gorai.013G165900, Gorai.013G166200, Gorai.013G167100, Gorai.013G167700, Gorai.013G167900, Gorai.013G168900, Gorai.013G170300, Gorai.013G170400, Gorai.013G170900,
Gorai.013G171600, Gorai.013G171900, Gorai.013G172300, Gorai.013G174600, Gorai.013G177100, Gorai.013G177200, Gorai.013G178200, Gorai.013G179500, Gorai.013G181500, Gorai.013G181600, Gorai.013G182100, Gorai.013G182400, Gorai.013G182800, Gorai.013G183200, Gorai.013G183300, Gorai.013G184800, Gorai.013G186200, Gorai.013G186300, Gorai.013G187500, Gorai.013G187900, Gorai.013G188200, Gorai.013G188800, Gorai.013G189100, Gorai.013G190700, Gorai.013G192000,
Gorai.013G192200, Gorai.013G192800, Gorai.013G193000, Gorai.013G193400, Gorai.013G195000, Gorai.013G195600, Gorai.013G196000, Gorai.013G196200, Gorai.013G196700, Gorai.013G197300, Gorai.013G197500, Gorai.013G197700, Gorai.013G198200, Gorai.013G199300, Gorai.013G201800, Gorai.013G203300, Gorai.013G203800, Gorai.013G204600, Gorai.013G205800, Gorai.013G206400, Gorai.013G208500, Gorai.013G208700, Gorai.013G209000, Gorai.013G209200, Gorai.013G209400,
Gorai.013G210900, Gorai.013G211000, Gorai.013G211800, Gorai.013G212000, Gorai.013G213100, Gorai.013G213300, Gorai.013G213900, Gorai.013G214400, Gorai.013G214600, Gorai.013G215000, Gorai.013G215200, Gorai.013G215800, Gorai.013G215900, Gorai.013G216700, Gorai.013G217600, Gorai.013G217900, Gorai.013G218100, Gorai.013G218600, Gorai.013G219200, Gorai.013G219300, Gorai.013G219500, Gorai.013G220700, Gorai.013G221000, Gorai.013G221500, Gorai.013G221600,
Gorai.013G222600, Gorai.013G222700, Gorai.013G225600, Gorai.013G226200, Gorai.013G226600, Gorai.013G227600, Gorai.013G229900, Gorai.013G230000, Gorai.013G232100, Gorai.013G233600, Gorai.013G235600, Gorai.013G237900, Gorai.013G238200, Gorai.013G240900, Gorai.013G242700, Gorai.013G243500, Gorai.013G244300, Gorai.013G244400, Gorai.013G245100, Gorai.013G246300, Gorai.013G246900, Gorai.013G247100, Gorai.013G247500, Gorai.013G249500, Gorai.013G249800,
Gorai.013G250400, Gorai.013G252100, Gorai.013G253900, Gorai.013G254000, Gorai.013G255800, Gorai.013G255900, Gorai.013G258800, Gorai.013G259200, Gorai.013G260000, Gorai.013G260500, Gorai.013G261900, Gorai.013G263600, Gorai.013G264000, Gorai.013G264200, Gorai.013G265300, Gorai.013G265500, Gorai.013G266300, Gorai.013G268800, Gorai.013G269300, Gorai.013G270400, Gorai.013G271200, Gorai.013G271700, Gorai.N001000, Gorai.N001200, Gorai.N001400,
Gorai.N001600, Gorai.N003000, Gorai.N004300, Gorai.N004400, Gorai.N004700, Gorai.N005900, Gorai.N006200, Gorai.N006300, Gorai.N006400, Gorai.N008200, Gorai.N008300, Gorai.N008500, Gorai.N008900, Gorai.N009800, Gorai.N009900, Gorai.N010000, Gorai.N011000, Gorai.N011200, Gorai.N011900, Gorai.N015800, Gorai.N020800, Gorai.N021100, Gorai.N021800, Gorai.N023500

Regulon: Gorai.002G124900 targets
